One subsystem of AGORA2 Eggerthella lenta 28B, a genome-scale metabolic model of Eggerthella lenta 28B, version 2.01: 6 reactions and 12 genes.

1. Alanine Racemase, EC 5.1.1.1
   L-alanine <=> D-alanine  (cytosol)
   Genes: Eggerthella_lenta_28B.CDS.1073 or Eggerthella_lenta_28B.CDS.1073_CDS

2. D-alanine--D-alanine ligase (EC 6.3.2.4)
   2 D-alanine + ATP => ADP + D-Alanyl-D-alanine + proton + hydrogenphosphate  (cytosol)

3. N-Acetyl-L-Aspartate Amidohydrolase, EC 3.5.1.15
   N-acetyl-L-aspartate(2-) + Water => Acetate + L-aspartate  (cytosol)
   Genes: Eggerthella_lenta_28B.CDS.2875 or Eggerthella_lenta_28B.CDS.2875_CDS or Eggerthella_lenta_28B.CDS.1117 or Eggerthella_lenta_28B.CDS.1117_CDS

4. Argininosuccinate Synthase, EC 6.3.4.5
   L-aspartate + ATP + L-citrulline => AMP + N(omega)-(L-Arginino)succinate + proton + Diphosphate  (cytosol)
   Genes: Eggerthella_lenta_28B.CDS.718 or Eggerthella_lenta_28B.CDS.718_CDS

5. Argininosuccinate Lyase, EC 4.3.2.1
   N(omega)-(L-Arginino)succinate <=> L-arginine + Fumarate  (cytosol)
   Genes: Eggerthella_lenta_28B.CDS.717_CDS or Eggerthella_lenta_28B.CDS.717

6. Aspartate Transaminase, EC 2.6.1.1
   2-Oxoglutarate + L-aspartate <=> L-glutamate + Oxaloacetate  (cytosol)
   Genes: Eggerthella_lenta_28B.CDS.2419_CDS or Eggerthella_lenta_28B.CDS.2419

Genes: Eggerthella_lenta_28B.CDS.1073, Eggerthella_lenta_28B.CDS.1073_CDS, Eggerthella_lenta_28B.CDS.717_CDS, Eggerthella_lenta_28B.CDS.717, Eggerthella_lenta_28B.CDS.718, Eggerthella_lenta_28B.CDS.718_CDS, Eggerthella_lenta_28B.CDS.2419_CDS, Eggerthella_lenta_28B.CDS.2419, Eggerthella_lenta_28B.CDS.2875, Eggerthella_lenta_28B.CDS.2875_CDS, Eggerthella_lenta_28B.CDS.1117, Eggerthella_lenta_28B.CDS.1117_CDS

Subsystem: Alanine and aspartate metabolism